One subsystem of Aeromonas_bestiarum_S19_bc19__testmultiplegenomes_RAST_fbamodel_SEED_model (TheMEMOLab/SalmonMicrobialGenomeAtlas_SMGA), a genome-scale metabolic model of Aeromonas bestiarum: 7 reactions and 7 genes.
The model file names no subsystems; reactions are grouped by the subsystem or pathway that their identifiers have in BiGG, VMH, KEGG or MetaCyc, so a group may be only a fragment of its pathway.

1. Hydrogen Coenzyme F420 oxidoreductase, EC 1.12.98.1
   Coenzyme F420 + H2 <-> Reduced coenzyme F420  (cytosol_0)
   Genes: Aeromonas_bestiarum_S19_bc19__testmultiplegenomes.RAST.CDS.3215

2. ATP:D-fructose-6-phosphate 1-phosphotransferase, EC 2.7.1.11
   ATP + D-fructose-6-phosphate -> ADP + H+ + D-fructose-1,6-bisphosphate  (cytosol_0)
   Genes: Aeromonas_bestiarum_S19_bc19__testmultiplegenomes.RAST.CDS.4204

3. D-Fructose-1,6-bisphosphate 1-phosphohydrolase, EC 3.1.3.11
   H2O + D-fructose-1,6-bisphosphate -> Phosphate + D-fructose-6-phosphate  (cytosol_0)
   Genes: Aeromonas_bestiarum_S19_bc19__testmultiplegenomes.RAST.CDS.3816 or Aeromonas_bestiarum_S19_bc19__testmultiplegenomes.RAST.CDS.2126

4. D fructose 1 6 bisphosphate D glyceraldehyde 3 phosphate lyase glycerone phosphate forming, EC 4.1.2.13
   D-fructose-1,6-bisphosphate <-> Glycerone-phosphate + Glyceraldehyde3-phosphate  (cytosol_0)
   Genes: Aeromonas_bestiarum_S19_bc19__testmultiplegenomes.RAST.CDS.931

5. S-(hydroxymethyl)glutathione dehydrogenase, EC 1.-.-.-, 1.1.1.284
   NAD + S-(Hydroxymethyl)glutathione <-> NADH + H+ + S-Formylglutathione  (cytosol_0)
   Genes: Aeromonas_bestiarum_S19_bc19__testmultiplegenomes.RAST.CDS.1867

6. S-Formylglutathione hydrolase, EC 3.1.2.12
   H2O + S-Formylglutathione <-> GSH + Formate + H+  (cytosol_0)
   Genes: Aeromonas_bestiarum_S19_bc19__testmultiplegenomes.RAST.CDS.1866

7. S-(hydroxymethyl)glutathione synthase, EC 4.4.1.22
   GSH + Formaldehyde <-> S-(Hydroxymethyl)glutathione  (cytosol_0)
   Genes: unknown gene

Subsystem: Methane metabolism